MapMan bin: Lipid metabolism > lipid droplet-associated activities > associated factor (LDAP)
Species: Setaria viridis
Database: MapMan bin assignment (PLAZA 5.0)
Identifier: 5.9.5
Parent bin: Lipid metabolism > lipid droplet-associated activities

Genes assigned to this bin (2):
- LOC117846168 (stress-related protein)
- LOC117850567 (REF/SRPP-like protein Os05g0151300/LOC_Os05g05940)
